Organism: Rattus norvegicus (translated from human by orthology)
Evidence: text mining, prediction, high-throughput screens or automatic expansion of pathway diagrams; not curated as such by hand

Text-mined or predicted regulation:
- D4A5V8 acts on [this gene product] [NetworKIN; PMID 17570479]
- Gsk3b acts on [this gene product] [NetworKIN; PMID 17570479]
- Tnf (Tumor necrosis factor) acts on [this gene product] [Sparser; PMID 21399639]
- Nfkb1 induces transcription of [this gene product] [ExTRI; PMID 19706790]
- Relb induces transcription of [this gene product] [ExTRI; PMID 19706790]
- Transcription factors without a cited paper, each regulates transcription of [this gene product]: A0A8I5ZMQ8, Esr1, Ets1, Foxp1, Gata2, Gata3, Tfap2c [PAZAR, DoRothEA confidence D]; A6HTZ6, Taf1 [ENCODE-proximal]; Zc3h8 [ReMap, DoRothEA confidence D]
- Phosphorylation at Ser209 by Tnf [Sparser; PMID 21399639]
- Phosphorylation at Thr221 by Cdk2 [KEA, RLIMS-P; PMID 17570479, 28521470]; Gsk3b [KEA; PMID 17570479]; D4A5V8 [KEA; PMID 17570479]; Mapk3 [PhosphoNetworks]

Target: Rps3
Identifier: P62909
Protein name: Small ribosomal subunit protein uS3